One subsystem of EMBL GEMs Mycobacterium litorale F4, a genome-scale metabolic model of Mycobacterium litorale F4: 109 reactions and 45 genes.
The model file names no subsystems; reactions are grouped by the subsystem or pathway that their identifiers have in BiGG, VMH, KEGG or MetaCyc, so a group may be only a fragment of its pathway.

1. 3-oxoacyl-[acyl-carrier-protein] reductase (n-C4:0), EC 1.1.1.100
   Acetoacetyl-ACP + H+ + NADPH <-> (3R)-3-Hydroxyacyl-[acyl-carrier protein] + NADP+  (cytosol)
   Genes: WP_078017431.1 or WP_078017468.1 or WP_078018980.1 or WP_078019795.1 or WP_078020774.1 or WP_078020973.1 or WP_078021345.1

2. 3-hydroxyacyl-[acyl-carrier-protein] dehydratase (n-C4:0), EC 4.2.1.58
   (3R)-3-Hydroxyacyl-[acyl-carrier protein] -> But-2-enoyl-[acyl-carrier protein] + H2O  (cytosol)
   Genes: WP_078018378.1

3. Enoyl-[acyl-carrier-protein] reductase (NADH) (n-C4:0), EC 2.3.1.-
   But-2-enoyl-[acyl-carrier protein] + H+ + NADH -> Butyryl-ACP (n-C4:0ACP) + NAD+  (cytosol)
   Genes: WP_078018234.1

4. 3-oxoacyl-[acyl-carrier-protein] synthase (n-C6:0), EC 2.3.1.86
   Butyryl-ACP (n-C4:0ACP) + H+ + Malonyl-[acyl-carrier protein] -> 3-Oxohexanoyl-[acyl-carrier protein] + Acyl carrier protein + CO2  (cytosol)
   Genes: WP_078019204.1

5. 3-oxoacyl-[acyl-carrier-protein] reductase (n-C6:0), EC 2.3.1.86
   3-Oxohexanoyl-[acyl-carrier protein] + H+ + NADPH <-> (R)-3-Hydroxyhexanoyl-[acyl-carrier protein] + NADP+  (cytosol)
   Genes: WP_078017431.1 or WP_078017468.1 or WP_078018980.1 or WP_078019795.1 or WP_078020774.1 or WP_078020973.1 or WP_078021345.1

6. 3-hydroxyacyl-[acyl-carrier-protein] dehydratase (n-C6:0), EC 4.2.1.59
   (R)-3-Hydroxyhexanoyl-[acyl-carrier protein] -> H2O + Trans-Hex-2-enoyl-[acyl-carrier protein]  (cytosol)
   Genes: WP_078018378.1

7. Enoyl-[acyl-carrier-protein] reductase (NADH) (n-C6:0), EC 2.3.1.-
   H+ + NADH + Trans-Hex-2-enoyl-[acyl-carrier protein] -> Hexanoyl-ACP (n-C6:0ACP) + NAD+  (cytosol)
   Genes: WP_078018234.1

8. 3-oxoacyl-[acyl-carrier-protein] synthase (n-C8:0), EC 2.3.1.86
   H+ + Hexanoyl-ACP (n-C6:0ACP) + Malonyl-[acyl-carrier protein] -> 3-Oxooctanoyl-[acyl-carrier protein] + Acyl carrier protein + CO2  (cytosol)
   Genes: WP_078019204.1

9. 3-oxoacyl-[acyl-carrier-protein] reductase (n-C8:0), EC 2.3.1.86
   3-Oxooctanoyl-[acyl-carrier protein] + H+ + NADPH <-> (R)-3-Hydroxyoctanoyl-[acyl-carrier protein] + NADP+  (cytosol)
   Genes: WP_078017431.1 or WP_078017468.1 or WP_078018980.1 or WP_078019795.1 or WP_078020774.1 or WP_078020973.1 or WP_078021345.1

10. 3-hydroxyacyl-[acyl-carrier-protein] dehydratase (n-C8:0), EC 4.2.1.59
   (R)-3-Hydroxyoctanoyl-[acyl-carrier protein] -> H2O + Trans-Oct-2-enoyl-[acyl-carrier protein]  (cytosol)
   Genes: WP_078018378.1

11. Enoyl-[acyl-carrier-protein] reductase (NADH) (n-C8:0), EC 2.3.1.-
   H+ + NADH + Trans-Oct-2-enoyl-[acyl-carrier protein] -> NAD+ + Octanoyl-ACP (n-C8:0ACP)  (cytosol)
   Genes: WP_078018234.1

12. 3-oxoacyl-[acyl-carrier-protein] synthase (n-C10:0), EC 2.3.1.86
   H+ + Malonyl-[acyl-carrier protein] + Octanoyl-ACP (n-C8:0ACP) -> 3-Oxodecanoyl-[acyl-carrier protein] + Acyl carrier protein + CO2  (cytosol)
   Genes: WP_078019204.1

13. 3-oxoacyl-[acyl-carrier-protein] reductase (n-C10:0), EC 2.3.1.86
   3-Oxodecanoyl-[acyl-carrier protein] + H+ + NADPH <-> (R)-3-Hydroxydecanoyl-[acyl-carrier protein] + NADP+  (cytosol)
   Genes: WP_078017431.1 or WP_078017468.1 or WP_078018980.1 or WP_078019795.1 or WP_078020774.1 or WP_078020973.1 or WP_078021345.1

14. 3-hydroxyacyl-[acyl-carrier-protein] dehydratase (n-C10:0), EC 4.2.1.59
   (R)-3-Hydroxydecanoyl-[acyl-carrier protein] -> H2O + Trans-Dec-2-enoyl-[acyl-carrier protein]  (cytosol)
   Genes: WP_078018378.1

15. Enoyl-[acyl-carrier-protein] reductase (NADH) (n-C10:0), EC 2.3.1.-
   H+ + NADH + Trans-Dec-2-enoyl-[acyl-carrier protein] -> Decanoyl-ACP (n-C10:0ACP) + NAD+  (cytosol)
   Genes: WP_078018234.1

16. 3-oxoacyl-[acyl-carrier-protein] synthase (n-C12:0), EC 2.3.1.86
   Decanoyl-ACP (n-C10:0ACP) + H+ + Malonyl-[acyl-carrier protein] -> 3-Oxododecanoyl-[acyl-carrier protein] + Acyl carrier protein + CO2  (cytosol)
   Genes: WP_078019204.1

17. 3-oxoacyl-[acyl-carrier-protein] reductase (n-C12:0), EC 2.3.1.86
   3-Oxododecanoyl-[acyl-carrier protein] + H+ + NADPH <-> (R)-3-Hydroxydodecanoyl-[acyl-carrier protein] + NADP+  (cytosol)
   Genes: WP_078017431.1 or WP_078017468.1 or WP_078018980.1 or WP_078019795.1 or WP_078020774.1 or WP_078020973.1 or WP_078021345.1

18. 3-hydroxyacyl-[acyl-carrier-protein] dehydratase (n-C12:0), EC 4.2.1.59
   (R)-3-Hydroxydodecanoyl-[acyl-carrier protein] -> H2O + Trans-Dodec-2-enoyl-[acyl-carrier protein]  (cytosol)
   Genes: WP_078018378.1

19. Enoyl-[acyl-carrier-protein] reductase (NADH) (n-C12:0), EC 2.3.1.-
   H+ + NADH + Trans-Dodec-2-enoyl-[acyl-carrier protein] -> Dodecanoyl-ACP (n-C12:0ACP) + NAD+  (cytosol)
   Genes: WP_078018234.1

20. 3-oxoacyl-[acyl-carrier-protein] synthase (n-C14:0), EC 2.3.1.86
   Dodecanoyl-ACP (n-C12:0ACP) + H+ + Malonyl-[acyl-carrier protein] -> 3-Oxotetradecanoyl-[acyl-carrier protein] + Acyl carrier protein + CO2  (cytosol)
   Genes: WP_078019204.1

21. 3-oxoacyl-[acyl-carrier-protein] reductase (n-C14:0), EC 2.3.1.86
   3-Oxotetradecanoyl-[acyl-carrier protein] + H+ + NADPH <-> (R)-3-Hydroxytetradecanoyl-[acyl-carrier protein] + NADP+  (cytosol)
   Genes: WP_078017431.1 or WP_078017468.1 or WP_078018980.1 or WP_078019795.1 or WP_078020774.1 or WP_078020973.1 or WP_078021345.1

22. 3-hydroxyacyl-[acyl-carrier-protein] dehydratase (n-C14:0), EC 4.2.1.59
   (R)-3-Hydroxytetradecanoyl-[acyl-carrier protein] -> H2O + Trans-Tetradec-2-enoyl-[acyl-carrier protein]  (cytosol)
   Genes: WP_078018378.1

23. Enoyl-[acyl-carrier-protein] reductase (NADH) (n-C14:0), EC 2.3.1.-
   H+ + NADH + Trans-Tetradec-2-enoyl-[acyl-carrier protein] -> Myristoyl-ACP (n-C14:0ACP) + NAD+  (cytosol)
   Genes: WP_078018234.1

24. 3-oxoacyl-[acyl-carrier-protein] synthase (n-C16:0), EC 2.3.1.86
   H+ + Malonyl-[acyl-carrier protein] + Myristoyl-ACP (n-C14:0ACP) -> 3-Oxohexadecanoyl-[acyl-carrier protein] + Acyl carrier protein + CO2  (cytosol)
   Genes: WP_078019204.1

25. 3-oxoacyl-[acyl-carrier-protein] reductase (n-C16:0), EC 2.3.1.86
   3-Oxohexadecanoyl-[acyl-carrier protein] + H+ + NADPH <-> R-3-hydroxypalmitoyl-[acyl-carrier protein] + NADP+  (cytosol)
   Genes: WP_078017431.1 or WP_078017468.1 or WP_078018980.1 or WP_078019795.1 or WP_078020774.1 or WP_078020973.1 or WP_078021345.1

26. 3-hydroxyacyl-[acyl-carrier-protein] dehydratase (n-C16:0), EC 4.2.1.59
   R-3-hydroxypalmitoyl-[acyl-carrier protein] -> H2O + Trans-Hexadec-2-enoyl-[acyl-carrier protein]  (cytosol)
   Genes: WP_078018378.1

27. Enoyl-[acyl-carrier-protein] reductase (NADH) (n-C16:0), EC 1.3.1.9
   H+ + NADH + Trans-Hexadec-2-enoyl-[acyl-carrier protein] -> NAD+ + Palmitoyl-ACP (n-C16:0ACP)  (cytosol)
   Genes: WP_078018234.1

28. 3-oxoacyl-[acyl-carrier-protein] synthase (n-C18:0), EC 2.3.1.41
   H+ + Malonyl-[acyl-carrier protein] + Palmitoyl-ACP (n-C16:0ACP) -> 3-Oxooctadecanoyl-[acyl-carrier protein] + Acyl carrier protein + CO2  (cytosol)
   Genes: WP_078019204.1

29. 3-oxoacyl-[acyl-carrier-protein] reductase (n-C18:0), EC 1.1.1.100
   3-Oxooctadecanoyl-[acyl-carrier protein] + H+ + NADPH <-> (R)-3-Hydroxyoctadecanoyl-[acyl-carrier protein] + NADP+  (cytosol)
   Genes: WP_078017431.1 or WP_078017468.1 or WP_078018980.1 or WP_078019795.1 or WP_078020774.1 or WP_078020973.1 or WP_078021345.1

30. 3-hydroxyacyl-[acyl-carrier-protein] dehydratase (n-C18:0), EC 4.2.1.61
   (R)-3-Hydroxyoctadecanoyl-[acyl-carrier protein] -> H2O + Trans-octadec-2-enoyl-[acyl-carrier protein]  (cytosol)
   Genes: WP_078018378.1

31. Enoyl-[acyl-carrier-protein] reductase (NADH) (n-C18:0), EC 1.3.1.9
   H+ + NADH + Trans-octadec-2-enoyl-[acyl-carrier protein] -> NAD+ + Octadecanoyl-ACP (n-C18:0ACP)  (cytosol)
   Genes: WP_078018234.1

32. Acyl-[acyl-carrier-protein] synthetase (n-C14:0), EC 6.2.1.20
   Acyl carrier protein + ATP + Tetradecanoate (n-C14:0) -> AMP + Myristoyl-ACP (n-C14:0ACP) + Diphosphate  (cytosol)
   Genes: WP_078018918.1

33. Acyl-[acyl-carrier-protein] synthetase  (n-C14:1), EC 6.2.1.20
   Acyl carrier protein + ATP + Tetradecenoate (n-C14:1) -> AMP + Diphosphate + Cis-tetradec-7-enoyl-[acyl-carrier protein] (n-C14:1)  (cytosol)
   Genes: WP_078018918.1

34. 3-oxoacyl-[acyl-carrier-protein] synthase (n-C16:1), EC 2.3.1.41
   H+ + Malonyl-[acyl-carrier protein] + Cis-tetradec-7-enoyl-[acyl-carrier protein] (n-C14:1) -> 3-oxo-cis-palm-9-eoyl-[acyl-carrier protein] + Acyl carrier protein + CO2  (cytosol)
   Genes: WP_078019204.1

35. 3-oxoacyl-[acyl-carrier-protein] reductase (n-C16:1), EC 1.1.1.100
   3-oxo-cis-palm-9-eoyl-[acyl-carrier protein] + H+ + NADPH -> (R)-3-hydroxy-cis-palm-9-eoyl-[acyl-carrier protein] + NADP+  (cytosol)
   Genes: WP_078017431.1 or WP_078017468.1 or WP_078018980.1 or WP_078019795.1 or WP_078020774.1 or WP_078020973.1 or WP_078021345.1

36. 3-hydroxyacyl-[acyl-carrier-protein] dehydratase (n-C16:1), EC 4.2.1.61
   (R)-3-hydroxy-cis-palm-9-eoyl-[acyl-carrier protein] -> H2O + Trans-3-cis-9-palmitoleoyl-[acyl-carrier protein]  (cytosol)
   Genes: WP_078018378.1

37. Enoyl-[acyl-carrier-protein] reductase (NADH) (n-C16:1), EC 1.3.1.9
   H+ + NADH + Trans-3-cis-9-palmitoleoyl-[acyl-carrier protein] -> Cis-hexadec-9-enoyl-[acyl-carrier protein] (n-C16:1) + NAD+  (cytosol)
   Genes: WP_078018234.1

38. 3-oxoacyl-[acyl-carrier-protein] synthase (n-C18:1), EC 2.3.1.179
   H+ + Cis-hexadec-9-enoyl-[acyl-carrier protein] (n-C16:1) + Malonyl-[acyl-carrier protein] -> 3-oxo-cis-vacc-11-enoyl-[acyl-carrier protein] + Acyl carrier protein + CO2  (cytosol)
   Genes: WP_078019204.1

39. 3-oxoacyl-[acyl-carrier-protein] reductase (n-C18:1), EC 1.1.1.100
   3-oxo-cis-vacc-11-enoyl-[acyl-carrier protein] + H+ + NADPH -> (R)-3-hydroxy-cis-vacc-11-enoyl-[acyl-carrier protein] + NADP+  (cytosol)
   Genes: WP_078017431.1 or WP_078017468.1 or WP_078018980.1 or WP_078019795.1 or WP_078020774.1 or WP_078020973.1 or WP_078021345.1

40. 3-hydroxyacyl-[acyl-carrier-protein] dehydratase (n-C18:1), EC 4.2.1.61
   (R)-3-hydroxy-cis-vacc-11-enoyl-[acyl-carrier protein] -> H2O + Trans-3-cis-11-vacceoyl-[acyl-carrier protein]  (cytosol)
   Genes: WP_078018378.1

41. Enoyl-[acyl-carrier-protein] reductase (NADH) (n-C18:1), EC 1.3.1.9
   H+ + NADH + Trans-3-cis-11-vacceoyl-[acyl-carrier protein] -> NAD+ + Cis-octadec-11-enoyl-[acyl-carrier protein] (n-C18:1)  (cytosol)
   Genes: WP_078018234.1

42. Acyl-[acyl-carrier-protein] synthetase  (n-C16:0), EC 6.2.1.20
   Acyl carrier protein + ATP + Hexadecanoate (n-C16:0) -> AMP + Palmitoyl-ACP (n-C16:0ACP) + Diphosphate  (cytosol)
   Genes: WP_078018918.1

43. Acyl-[acyl-carrier-protein] synthetase  (n-C16:1)
   Acyl carrier protein + ATP + Hexadecenoate (n-C16:1) -> AMP + Cis-hexadec-9-enoyl-[acyl-carrier protein] (n-C16:1) + Diphosphate  (cytosol)
   Genes: WP_078018918.1

44. Acyl-[acyl-carrier-protein] synthetase  (n-C18:1)
   Acyl carrier protein + ATP + Octadecenoate (n-C18:1) -> AMP + Cis-octadec-11-enoyl-[acyl-carrier protein] (n-C18:1) + Diphosphate  (cytosol)
   Genes: WP_078018918.1

45. Acyl-[acyl-carrier-protein] synthetase  (n-C18:0), EC 6.2.1.20
   Acyl carrier protein + ATP + Octadecanoate (n-C18:0) -> AMP + Octadecanoyl-ACP (n-C18:0ACP) + Diphosphate  (cytosol)
   Genes: WP_078018918.1

46. Acyl-[acyl-carrier-protein] synthetase  (n-C12:0), EC 6.2.1.
   Acyl carrier protein + ATP + Dodecanoate (n-C12:0) -> AMP + Dodecanoyl-ACP (n-C12:0ACP) + Diphosphate  (cytosol)
   Genes: WP_078018918.1

47. Acyl-[acyl-carrier-protein] synthetase  (n-C10:0), EC 6.2.1.20
   Acyl carrier protein + ATP + Decanoate (n-C10:0) -> AMP + Decanoyl-ACP (n-C10:0ACP) + Diphosphate  (cytosol)
   Genes: WP_078018918.1

48. Acyl-[acyl-carrier-protein] synthetase  (n-C8:0), EC 6.2.1.
   Acyl carrier protein + ATP + Octanoate (n-C8:0) -> AMP + Octanoyl-ACP (n-C8:0ACP) + Diphosphate  (cytosol)
   Genes: WP_078018918.1

49. Trans-2-decenoyl-ACP isomerase
   Trans-Dec-2-enoyl-[acyl-carrier protein] <-> Cis-dec-3-enoyl-[acyl-carrier protein] (n-C10:1)  (cytosol)
   Genes: WP_078018378.1

50. 3-oxoacyl-[acyl-carrier-protein] synthase (n-C12:1), EC 2.3.1.41
   Cis-dec-3-enoyl-[acyl-carrier protein] (n-C10:1) + H+ + Malonyl-[acyl-carrier protein] -> 3-oxo-cis-dodec-5-enoyl-[acyl-carrier protein] + Acyl carrier protein + CO2  (cytosol)
   Genes: WP_078019204.1

51. 3-oxoacyl-[acyl-carrier-protein] reductase (n-C12:1), EC 1.1.1.100
   3-oxo-cis-dodec-5-enoyl-[acyl-carrier protein] + H+ + NADPH -> (R)-3-hydroxy-cis-dodec-5-enoyl-[acyl-carrier protein] + NADP+  (cytosol)
   Genes: WP_078017431.1 or WP_078017468.1 or WP_078018980.1 or WP_078019795.1 or WP_078020774.1 or WP_078020973.1 or WP_078021345.1

52. 3-hydroxyacyl-[acyl-carrier-protein] dehydratase (n-C12:1), EC 4.2.1.61
   (R)-3-hydroxy-cis-dodec-5-enoyl-[acyl-carrier protein] -> H2O + Trans-3-cis-5-dodecenoyl-[acyl-carrier protein]  (cytosol)
   Genes: WP_078018378.1

53. Enoyl-[acyl-carrier-protein] reductase (NADH) (n-C12:1), EC 1.3.1.9
   H+ + NADH + Trans-3-cis-5-dodecenoyl-[acyl-carrier protein] -> Cis-dodec-5-enoyl-[acyl-carrier protein] (n-C12:1) + NAD+  (cytosol)
   Genes: WP_078018234.1

54. 3-oxoacyl-[acyl-carrier-protein] synthase (n-C14:1), EC 2.3.1.41
   Cis-dodec-5-enoyl-[acyl-carrier protein] (n-C12:1) + H+ + Malonyl-[acyl-carrier protein] -> 3-oxo-cis-myristol-7-eoyl-[acyl-carrier protein] + Acyl carrier protein + CO2  (cytosol)
   Genes: WP_078019204.1

55. 3-oxoacyl-[acyl-carrier-protein] reductase (n-C14:1), EC 1.1.1.100
   3-oxo-cis-myristol-7-eoyl-[acyl-carrier protein] + H+ + NADPH -> (R)-3-hydroxy-cis-myristol-7-eoyl-[acyl-carrier protein] + NADP+  (cytosol)
   Genes: WP_078017431.1 or WP_078017468.1 or WP_078018980.1 or WP_078019795.1 or WP_078020774.1 or WP_078020973.1 or WP_078021345.1

56. 3-hydroxyacyl-[acyl-carrier-protein] dehydratase (n-C14:1), EC 4.2.1.61
   (R)-3-hydroxy-cis-myristol-7-eoyl-[acyl-carrier protein] -> H2O + Trans-3-cis-7-myristoleoyl-[acyl-carrier protein]  (cytosol)
   Genes: WP_078018378.1

57. Enoyl-[acyl-carrier-protein] reductase (NADH) (n-C14:1), EC 1.3.1.9
   H+ + NADH + Trans-3-cis-7-myristoleoyl-[acyl-carrier protein] -> NAD+ + Cis-tetradec-7-enoyl-[acyl-carrier protein] (n-C14:1)  (cytosol)
   Genes: WP_078018234.1

58. Ethanolamine ammonia-lyase, EC 4.3.1.7
   Ethanolamine -> Acetaldehyde + Ammonium  (cytosol)
   Genes: WP_078020387.1 and WP_078020388.1

59. Fatty-acid-CoA ligase (decanoate transport via vectoral Co-A coupling)
   ATP [cytosol] + CoA [cytosol] + Decanoate (n-C10:0) [periplasm] + H+ [periplasm] -> AMP [cytosol] + Decanoyl-CoA (n-C10:0CoA) [cytosol] + H+ [cytosol] + Diphosphate [cytosol]
   Genes: WP_078018126.1 or WP_078018918.1 or WP_078020237.1 or WP_078020299.1 or WP_078020778.1 or WP_078021092.1 or WP_078021864.1

60. Fatty-acid-CoA thioesterase (decanoate), EC 3.1.2.2
   Decanoyl-CoA (n-C10:0CoA) + H2O -> CoA + Decanoate (n-C10:0) + H+  (cytosol)
   Genes: WP_078021998.1

61. Fatty-acid-CoA ligase (dodecanoate transport via vectoral Co-A coupling)
   ATP [cytosol] + CoA [cytosol] + Dodecanoate (n-C12:0) [periplasm] + H+ [periplasm] -> AMP [cytosol] + Dodecanoyl-CoA (n-C12:0CoA) [cytosol] + H+ [cytosol] + Diphosphate [cytosol]
   Genes: WP_078018126.1 or WP_078018918.1 or WP_078020237.1 or WP_078020299.1 or WP_078020778.1 or WP_078021092.1 or WP_078021864.1

62. Fatty-acid-CoA thioesterase (dodecanoate), EC 3.1.2.2
   Dodecanoyl-CoA (n-C12:0CoA) + H2O -> CoA + Dodecanoate (n-C12:0) + H+  (cytosol)
   Genes: WP_078021998.1

63. Fatty-acid-CoA ligase (tetradecanoate transport via vectoral Co-A coupling)
   ATP [cytosol] + CoA [cytosol] + H+ [periplasm] + Tetradecanoate (n-C14:0) [periplasm] -> AMP [cytosol] + H+ [cytosol] + Diphosphate [cytosol] + Tetradecanoyl-CoA (n-C14:0CoA) [cytosol]
   Genes: WP_078018126.1 or WP_078018918.1 or WP_078020237.1 or WP_078020299.1 or WP_078020778.1 or WP_078021092.1 or WP_078021864.1

64. Fatty-acid-CoA thioesterase (tetradecanoate), EC 3.1.2.2
   H2O + Tetradecanoyl-CoA (n-C14:0CoA) -> CoA + H+ + Tetradecanoate (n-C14:0)  (cytosol)
   Genes: WP_078019559.1 or WP_078021998.1

65. Fatty-acid-CoA ligase (tetradecenoate transport via vectoral Co-A coupling)
   ATP [cytosol] + CoA [cytosol] + H+ [periplasm] + Tetradecenoate (n-C14:1) [periplasm] -> AMP [cytosol] + H+ [cytosol] + Diphosphate [cytosol] + Tetradecenoyl-CoA (n-C14:1CoA) [cytosol]
   Genes: WP_078018126.1 or WP_078018918.1 or WP_078020237.1 or WP_078020299.1 or WP_078020778.1 or WP_078021092.1 or WP_078021864.1

66. Fatty-acid-CoA thioesterase (tetradecenoate)
   H2O + Tetradecenoyl-CoA (n-C14:1CoA) -> CoA + H+ + Tetradecenoate (n-C14:1)  (cytosol)
   Genes: WP_078021998.1

67. Fatty-acid-CoA ligase (hexadecanoate transport via vectoral Co-A coupling)
   ATP [cytosol] + CoA [cytosol] + H+ [periplasm] + Hexadecanoate (n-C16:0) [periplasm] -> AMP [cytosol] + H+ [cytosol] + Palmitoyl-CoA (n-C16:0CoA) [cytosol] + Diphosphate [cytosol]
   Genes: WP_078018126.1 or WP_078018918.1 or WP_078020237.1 or WP_078020299.1 or WP_078020778.1 or WP_078021092.1 or WP_078021864.1

68. Fatty-acid-CoA thioesterase (hexadecanoate), EC 3.1.2.22
   H2O + Palmitoyl-CoA (n-C16:0CoA) -> CoA + H+ + Hexadecanoate (n-C16:0)  (cytosol)
   Genes: WP_078019559.1 or WP_078021998.1

69. Fatty-acid-CoA ligase (hexadecenoate transport via vectoral Co-A coupling)
   ATP [cytosol] + CoA [cytosol] + H+ [periplasm] + Hexadecenoate (n-C16:1) [periplasm] -> AMP [cytosol] + H+ [cytosol] + Hexadecenoyl-CoA (n-C16:1CoA) [cytosol] + Diphosphate [cytosol]
   Genes: WP_078018126.1 or WP_078018918.1 or WP_078020237.1 or WP_078020299.1 or WP_078020778.1 or WP_078021092.1 or WP_078021864.1

70. Fatty-acid-CoA thioesterase (hexadecenoate)
   H2O + Hexadecenoyl-CoA (n-C16:1CoA) -> CoA + H+ + Hexadecenoate (n-C16:1)  (cytosol)
   Genes: WP_078021998.1

71. Fatty-acid-CoA ligase (octadecanoate transport via vectoral Co-A coupling)
   ATP [cytosol] + CoA [cytosol] + H+ [periplasm] + Octadecanoate (n-C18:0) [periplasm] -> AMP [cytosol] + H+ [cytosol] + Diphosphate [cytosol] + Stearoyl-CoA (n-C18:0CoA) [cytosol]
   Genes: WP_078018126.1 or WP_078018918.1 or WP_078020237.1 or WP_078020299.1 or WP_078020778.1 or WP_078021092.1 or WP_078021864.1

72. Fatty-acid-CoA thioesterase (octadecanoate), EC 3.1.2.2
   H2O + Stearoyl-CoA (n-C18:0CoA) -> CoA + H+ + Octadecanoate (n-C18:0)  (cytosol)
   Genes: WP_078019559.1 or WP_078021998.1

73. Fatty-acid-CoA ligase (octadecenoate transport via vectoral Co-A coupling)
   ATP [cytosol] + CoA [cytosol] + H+ [periplasm] + Octadecenoate (n-C18:1) [periplasm] -> AMP [cytosol] + H+ [cytosol] + Octadecenoyl-CoA (n-C18:1CoA) [cytosol] + Diphosphate [cytosol]
   Genes: WP_078018126.1 or WP_078018918.1 or WP_078020237.1 or WP_078020299.1 or WP_078020778.1 or WP_078021092.1 or WP_078021864.1

74. Fatty-acid-CoA thioesterase (octadecenoate)
   H2O + Octadecenoyl-CoA (n-C18:1CoA) -> CoA + H+ + Octadecenoate (n-C18:1)  (cytosol)
   Genes: WP_078021998.1

75. Fatty-acid-CoA ligase (hexanoate transport via vectoral Co-A coupling)
   ATP [cytosol] + CoA [cytosol] + H+ [periplasm] + Hexanoate (n-C6:0) [periplasm] -> AMP [cytosol] + H+ [cytosol] + Hexanoyl-CoA (n-C6:0CoA) [cytosol] + Diphosphate [cytosol]
   Genes: WP_078018126.1 or WP_078018918.1 or WP_078020237.1 or WP_078020299.1 or WP_078020778.1 or WP_078021092.1 or WP_078021864.1

76. Fatty-acid-CoA thioesterase (hexanoate)
   H2O + Hexanoyl-CoA (n-C6:0CoA) -> CoA + H+ + Hexanoate (n-C6:0)  (cytosol)
   Genes: WP_078021998.1

77. Fatty-acid-CoA ligase (octanoate transport via vectoral Co-A coupling)
   ATP [cytosol] + CoA [cytosol] + H+ [periplasm] + Octanoate (n-C8:0) [periplasm] -> AMP [cytosol] + H+ [cytosol] + Octanoyl-CoA (n-C8:0CoA) [cytosol] + Diphosphate [cytosol]
   Genes: WP_078018126.1 or WP_078018918.1 or WP_078020237.1 or WP_078020299.1 or WP_078020778.1 or WP_078021092.1 or WP_078021864.1

78. Fatty-acid-CoA thioesterase (octanoate)
   H2O + Octanoyl-CoA (n-C8:0CoA) -> CoA + H+ + Octanoate (n-C8:0)  (cytosol)
   Genes: WP_078021998.1

79. Glucosamine-1-phosphate N-acetyltransferase, EC 2.3.1.157
   Acetyl-CoA + D-Glucosamine 1-phosphate -> N-Acetyl-D-glucosamine 1-phosphate + CoA + H+  (cytosol)
   Genes: WP_078020689.1

80. UDP-N-acetylglucosamine diphosphorylase, EC 2.7.7.23
   N-Acetyl-D-glucosamine 1-phosphate + H+ + UTP -> Diphosphate + UDP-N-acetyl-D-glucosamine  (cytosol)
   Genes: WP_078020689.1

81. UDP-N-acetylglucosamine 1-carboxyvinyltransferase, EC 2.5.1.7
   Phosphoenolpyruvate + UDP-N-acetyl-D-glucosamine -> Phosphate + UDP-N-acetyl-3-O-(1-carboxyvinyl)-D-glucosamine  (cytosol)
   Genes: WP_078018443.1

82. UDP-N-acetylenolpyruvoylglucosamine reductase, EC 1.3.1.98
   H+ + NADPH + UDP-N-acetyl-3-O-(1-carboxyvinyl)-D-glucosamine -> NADP+ + UDP-N-acetylmuramate  (cytosol)
   Genes: WP_078017801.1

83. UDP-N-acetylmuramoyl-L-alanine synthetase, EC 6.3.2.8
   L-Alanine + ATP + UDP-N-acetylmuramate -> ADP + H+ + Phosphate + UDP-N-acetylmuramoyl-L-alanine  (cytosol)
   Genes: WP_078018937.1

84. UDP-N-acetylmuramoyl-L-alanyl-D-glutamate synthetase, EC 6.3.2.9
   ATP + D-Glutamate + UDP-N-acetylmuramoyl-L-alanine -> ADP + H+ + Phosphate + UDP-N-acetylmuramoyl-L-alanyl-D-glutamate  (cytosol)

85. UDP-N-acetylmuramoyl-L-alanyl-D-glutamyl-meso-2,6-diaminopimelate synthetase, EC 6.3.2.13
   Meso-2,6-Diaminoheptanedioate + ATP + UDP-N-acetylmuramoyl-L-alanyl-D-glutamate -> ADP + H+ + Phosphate + UDP-N-acetylmuramoyl-L-alanyl-D-gamma-glutamyl-meso-2,6-diaminopimelate  (cytosol)
   Genes: WP_078018933.1

86. UDP-N-acetylmuramoyl-L-alanyl-D-glutamyl-meso-2,6-diaminopimeloyl-D-alanyl-D-alanine synthetase, EC 6.3.2.10
   D-Alanyl-D-alanine + ATP + UDP-N-acetylmuramoyl-L-alanyl-D-gamma-glutamyl-meso-2,6-diaminopimelate -> ADP + H+ + Phosphate + UDP-N-acetylmuramoyl-L-alanyl-D-glutamyl-meso-2,6-diaminopimeloyl-D-alanyl-D-alanine  (cytosol)
   Genes: WP_078018934.1

87. Phospho-N-acetylmuramoyl-pentapeptide-transferase (meso-2,6-diaminopimelate), EC 2.7.8.13
   Undecaprenyl phosphate + UDP-N-acetylmuramoyl-L-alanyl-D-glutamyl-meso-2,6-diaminopimeloyl-D-alanyl-D-alanine -> Undecaprenyl-diphospho-N-acetylmuramoyl-L-alanyl-D-glutamyl-meso-2,6-diaminopimeloyl-D-alanyl-D-alanine + UMP  (cytosol)
   Genes: WP_078018935.1

88. UDP-N-acetylglucosamine-N-acetylmuramyl-(pentapeptide)pyrophosphoryl-undecaprenol N-acetylglucosamine transferase, EC 2.4.1.227
   UDP-N-acetyl-D-glucosamine + Undecaprenyl-diphospho-N-acetylmuramoyl-L-alanyl-D-glutamyl-meso-2,6-diaminopimeloyl-D-alanyl-D-alanine -> H+ + Undecaprenyl-diphospho-N-acetylmuramoyl-(N-acetylglucosamine)-L-ala-D-glu-meso-2,6-diaminopimeloyl-D-ala-D-ala + UDP  (cytosol)

89. PBP substrate translocator
   Undecaprenyl-diphospho-N-acetylmuramoyl-(N-acetylglucosamine)-L-ala-D-glu-meso-2,6-diaminopimeloyl-D-ala-D-ala [cytosol] <-> Undecaprenyl-diphospho-N-acetylmuramoyl-(N-acetylglucosamine)-L-ala-D-glu-meso-2,6-diaminopimeloyl-D-ala-D-ala [extracellular space]
   Genes: WP_078019345.1

90. Alpha-D-glucose cytidylyltransferase, EC 2.7.7.33
   CTP + D-Glucose 1-phosphate + H+ <-> Diphosphate + CDP-glucose  (cytosol)

91. CDP glucose 4 6 dehydratase, EC 4.2.1.45
   CDP-glucose -> H2O + CDP-4-dehydro-6-deoxy-D-glucose  (cytosol)

92. CDP 4 dehydro 6 deoxyglucose reductase
   H+ + NADH + CDP-4-dehydro-6-deoxy-D-glucose -> H2O + NAD+ + CDP-4-dehydro-3-6-dideoxy-D-glucose  (cytosol)

93. CDP abequose synthase
   H+ + NADH + CDP-4-dehydro-3-6-dideoxy-D-glucose -> NAD+ + CDP-abequose  (cytosol)

94. Abequosyl transferase
   CDP-abequose + Undecaprenyl diphosphate galactose-rhamnose-mannose -> CDP + H+ + Undecaprenyl diphosphate galactose-rhamnose-mannose-abequose  (cytosol)

95. O-antigen Acetyl-Transferase
   Acetyl-CoA + Undecaprenyl diphosphate galactose-rhamnose-mannose-abequose -> CoA + Undecaprenyl diphosphate galactose-rhamnose-mannose-abequose-acetyl  (cytosol)

96. Glucose-1-phosphate thymidylyltransferase, EC 2.7.7.24
   DTTP + D-Glucose 1-phosphate + H+ -> DTDPglucose + Diphosphate  (cytosol)
   Genes: WP_078017612.1

97. DTDPglucose 4,6-dehydratase, EC 4.2.1.46
   DTDPglucose -> DTDP-4-dehydro-6-deoxy-D-glucose + H2O  (cytosol)
   Genes: WP_078018391.1 or WP_078020191.1 or WP_078020670.1 or WP_078021367.1

98. DTDP-4-dehydrorhamnose 3,5-epimerase, EC 5.1.3.13
   DTDP-4-dehydro-6-deoxy-D-glucose -> DTDP-4-dehydro-6-deoxy-L-mannose  (cytosol)
   Genes: WP_078022229.1

99. DTDP-4-dehydrorhamnose reductase, EC 1.1.1.133
   DTDP-4-dehydro-6-deoxy-L-mannose + H+ + NADPH -> DTDP-L-rhamnose + NADP+  (cytosol)
   Genes: WP_078018381.1 or WP_078022196.1

100. Rhamnosyl transferase
   DTDP-L-rhamnose + Undecaprenyl diphosphate galactose -> DTDP + H+ + Undecaprenyl diphosphate galactose-rhamnose  (cytosol)

101. Mannosyl transferase
   GDP-D-mannose + Undecaprenyl diphosphate galactose-rhamnose -> GDP + H+ + Undecaprenyl diphosphate galactose-rhamnose-mannose  (cytosol)

102. UTP-glucose-1-phosphate uridylyltransferase (irreversible), EC 2.7.7.9
   D-Glucose 1-phosphate + H+ + UTP -> Diphosphate + UDPglucose  (cytosol)
   Genes: WP_078020737.1

103. UDPglucose 6-dehydrogenase, EC 1.1.1.22
   H2O + 2 NAD+ + UDPglucose -> 3 H+ + 2 NADH + UDP-D-glucuronate  (cytosol)
   Genes: WP_078017609.1 or WP_078018390.1

104. Glutamine-fructose-6-phosphate transaminase, EC 2.6.1.16
   D-Fructose 6-phosphate + L-Glutamine -> D-Glucosamine 6-phosphate + L-Glutamate  (cytosol)
   Genes: WP_078020628.1 or WP_078022224.1

105. Glutamate racemase, EC 5.1.1.3
   D-Glutamate <-> L-Glutamate  (cytosol)
   Genes: WP_078018465.1

106. Mannose-1-phosphate guanylyltransferase (GDP), EC 2.7.7.22
   GDP + H+ + D-Mannose 1-phosphate -> GDP-D-mannose + Phosphate  (cytosol)

107. Myo-inositol 1-phosphatase, EC 3.1.3.25
   H2O + 1D-myo-Inositol 1-phosphate -> Myo-Inositol + Phosphate  (cytosol)
   Genes: WP_078019838.1

108. Undecaprenyl-diphosphatase
   H2O + Undecaprenyl diphosphate -> H+ + Phosphate + Undecaprenyl phosphate  (cytosol)
   Genes: WP_078018973.1

109. Undecaprenol-phosphate galactosephosphotransferase
   2 H+ + Undecaprenyl phosphate + UDPgalactose -> UMP + Undecaprenyl diphosphate galactose  (cytosol)

Genes: WP_078018378.1, WP_078017431.1, WP_078017468.1, WP_078018980.1, WP_078019795.1, WP_078020774.1, WP_078020973.1, WP_078021345.1, WP_078019204.1, WP_078018918.1, WP_078018234.1, WP_078020387.1, WP_078020388.1, WP_078021998.1, WP_078019559.1, WP_078018126.1, WP_078020237.1, WP_078020299.1, WP_078020778.1, WP_078021092.1, WP_078021864.1, WP_078020689.1, WP_078017612.1, WP_078020737.1, WP_078020628.1, WP_078022224.1, WP_078018465.1, WP_078019838.1, WP_078018935.1, WP_078022229.1, WP_078018381.1, WP_078022196.1, WP_078018391.1, WP_078020191.1, WP_078020670.1, WP_078021367.1, WP_078018933.1, WP_078019345.1, WP_078018443.1, WP_078018937.1, WP_078017801.1, WP_078018973.1, WP_078017609.1, WP_078018390.1, WP_078018934.1

Subsystem: Cell Envelope Biosynthesis